EMBL GEMs Deinococcus reticulitermitis CGMCC 1 10218: PHAs Metabolism
Organism: Deinococcus reticulitermitis CGMCC 1 10218
6 reactions and 1 gene.
The model file names no subsystems; reactions are grouped by the subsystem or pathway that their identifiers have in BiGG, VMH, KEGG or MetaCyc, so a group may be only a fragment of its pathway.

reaction | equation | compartment | EC | gene rule | PMID
3 Hydroxyacyl ACPCoA Transacylase | (R)-3-Hydroxydecanoyl-[acyl-carrier protein] + CoA ⇌ Acyl carrier protein + (R)-Hydroxydecanoyl-CoA | cytosol | - | - | -
3 Hydroxyacyl ACPCoA Transacylase | (R)-3-Hydroxyhexanoyl-[acyl-carrier protein] + CoA ⇌ Acyl carrier protein + (R)-Hydroxyhexanoyl-CoA | cytosol | - | - | -
3 Hydroxyacyl ACPCoA Transacylase | (R)-3-Hydroxyoctanoyl-[acyl-carrier protein] + CoA ⇌ Acyl carrier protein + (R)-Hydroxyoctanoyl-CoA | cytosol | - | - | -
3R  3 Hydroxyacyl CoANADP oxidoreductase | 3-Oxooctanoyl-CoA + H+ + NADPH ⇌ NADP+ + (R)-Hydroxyoctanoyl-CoA | cytosol | 1.1.1.36 | WP_092264734.1 | -
3R  3 Hydroxyacyl CoANADP oxidoreductase | 3-Oxohexanoyl-CoA + H+ + NADPH ⇌ NADP+ + (R)-Hydroxyhexanoyl-CoA | cytosol | 1.1.1.36 | WP_092264734.1 | -
3R  3 Hydroxyacyl CoANADP oxidoreductase | 3-Oxodecanoyl-CoA + H+ + NADPH ⇌ NADP+ + (R)-Hydroxydecanoyl-CoA | cytosol | 1.1.1.36 | WP_092264734.1 | -